A KEGG organism pathway
Organism: Streptomyces violaceus (Prokaryotes > Bacteria > Actinomycetota > Streptomyces)
The steps and any description are KEGG's general ones. This genome's genes are matched to them by orthology.

Reaction sequence 1 (genes listed for only part of it):
(1) D-Glucose 1-phosphate => ADP-glucose. ATP + D-Glucose 1-phosphate <=> Diphosphate + ADP-glucose (R00948, EC 2.7.7.27). Catalysed by glucose-1-phosphate adenylyltransferase: glgC (RI060_04330).
(2) ADP-glucose => Amylose. Reaction R02421. No gene is listed for this step.
(3) Amylose <=> Starch (R02110, EC 2.4.1.18). Catalysed by 1,4-alpha-glucan branching enzyme: glgB (RI060_12425), glgB (RI060_41160).
(4) Starch => Maltodextrin. Starch + n H2O <=> (n+1) Maltodextrin (R11261, EC 3.2.1.68). Catalysed by isoamylase: glgX (RI060_12335), glgX (RI060_41190), glgX (RI060_08910).
(5) Maltodextrin <=> 1-alpha-D-[(1->4)-alpha-D-Glucosyl](n-1)-alpha-D-glucopyranoside (R01824, EC 5.4.99.15). Catalysed by (1->4)-alpha-D-glucan 1-alpha-D-glucosylmutase: treY (RI060_08915).
(6) 1-alpha-D-[(1->4)-alpha-D-Glucosyl](n-1)-alpha-D-glucopyranoside => alpha,alpha-Trehalose. 1-alpha-D-[(1->4)-alpha-D-Glucosyl](n-1)-alpha-D-glucopyranoside + H2O <=> alpha,alpha-Trehalose + Maltodextrin (R11256, EC 3.2.1.141). Catalysed by maltooligosyltrehalose trehalohydrolase: treZ (RI060_08945).

Reaction sequence 2:
(1) Starch => D-Glucose 1-phosphate. Starch + Orthophosphate <=> Amylose + D-Glucose 1-phosphate (R02111, EC 2.4.1.1). Catalysed by glycogen phosphorylase: RI060_12400; 4-alpha-glucanotransferase: malQ (RI060_27580).
(2) D-Glucose 1-phosphate <=> D-Glucose 6-phosphate (R08639, EC 5.4.2.2). Catalysed by phosphoglucomutase: pgm (RI060_41635).

Further reactions:
  D-Glucose 1-phosphate => UDP-glucose. UTP + D-Glucose 1-phosphate <=> Diphosphate + UDP-glucose (R00289, EC 2.7.7.9). Catalysed by UTP--glucose-1-phosphate uridylyltransferase: galU (RI060_24800).
  D-Glucose 1-phosphate => CDP-glucose. CTP + D-Glucose 1-phosphate <=> Diphosphate + CDP-glucose (R00956, EC 2.7.7.33). Catalysed by glucose-1-phosphate cytidylyltransferase: RI060_36340.
  D-Glucose => D-Glucose 6-phosphate. ATP + D-Glucose <=> ADP + D-Glucose 6-phosphate (R00299, EC 2.7.1.2). Catalysed by glucokinase: RI060_23445, RI060_31320, RI060_38205, RI060_07815.
  alpha,alpha-Trehalose => D-Glucose + beta-D-Glucose 1-phosphate. alpha,alpha-Trehalose + Orthophosphate <=> D-Glucose + beta-D-Glucose 1-phosphate (R02727, EC 2.4.1.64). Catalysed by alpha,alpha-trehalose phosphorylase: RI060_02050.
  D-Glucose 6-phosphate <=> D-Fructose 6-phosphate (R00771, EC 5.3.1.9). Catalysed by glucose-6-phosphate isomerase: pgi (RI060_32450), pgi (RI060_06415).
  UDP-glucose + D-Glucose 6-phosphate => alpha,alpha'-Trehalose 6-phosphate. UDP-glucose + alpha-D-Glucose 6-phosphate <=> UDP + alpha,alpha'-Trehalose 6-phosphate (R02737, EC 2.4.1.15). Catalysed by trehalose 6-phosphate synthase: RI060_23465.
  alpha,alpha'-Trehalose 6-phosphate => alpha,alpha-Trehalose. alpha,alpha'-Trehalose 6-phosphate + H2O <=> alpha,alpha-Trehalose + Orthophosphate (R02778, EC 3.1.3.12). Catalysed by trehalose 6-phosphate phosphatase: otsB (RI060_23460).
  alpha,alpha-Trehalose => alpha,alpha'-Trehalose 6-phosphate. alpha,alpha-Trehalose + Protein N(pi)-phospho-L-histidine <=> alpha,alpha'-Trehalose 6-phosphate + Protein histidine (R02780, EC 2.7.1.201). Catalysed by sugar PTS system EIIA component: RI060_35600.
  D-Glucose 1-phosphate + ADP-glucose => alpha-Maltose 1-phosphate. ADP-glucose + D-Glucose 1-phosphate <=> ADP + alpha-Maltose 1-phosphate (R11530, EC 2.4.1.342). Catalysed by alpha-maltose-1-phosphate synthase: glgA (RI060_04335).
  alpha-Maltose 1-phosphate => Amylose. alpha-Maltose 1-phosphate + Amylose(n) <=> Orthophosphate + Amylose(n+2) (R09994, EC 2.4.99.16). Catalysed by starch synthase (maltosyl-transferring): RI060_41175.
  Cellulose => Cellobiose. Cellulose + H2O <=> Cellulose + Cellobiose (R02886, EC 3.2.1.91). Catalysed by cellulose 1,4-beta-cellobiosidase: RI060_06960.
  Cellobiose => D-Glucose. Cellobiose + H2O <=> 2 D-Glucose (R00306, EC 3.2.1.21). Catalysed by beta-glucosidase: RI060_29660, RI060_35985, RI060_04380, RI060_09170, RI060_11140; beta-glucosidase: RI060_26850, RI060_28490, RI060_41975.
  6-Phospho-beta-D-glucosyl-(1,4)-D-glucose => D-Glucose 6-phosphate + D-Glucose. 6-Phospho-beta-D-glucosyl-(1,4)-D-glucose + H2O <=> D-Glucose + D-Glucose 6-phosphate (R00839, EC 3.2.1.86). Catalysed by 6-phospho-beta-glucosidase: RI060_27520, RI060_06290.
  Cellulose => Cellodextrin. Cellulose + H2O <=> Cellulose + Cellodextrin (R11307, EC 3.2.1.4). Catalysed by endoglucanase: RI060_12605, RI060_23785, RI060_26635, RI060_35255, RI060_37240, RI060_02565, RI060_03415.
  Cellodextrin => Cellobiose + D-Glucose. Cellodextrin + (n-2) H2O <=> (n-2) D-Glucose + Cellobiose (R02887, EC 3.2.1.21). Catalysed by beta-glucosidase: RI060_29660, RI060_35985, RI060_04380, RI060_09170, RI060_11140; beta-glucosidase: RI060_26850, RI060_28490, RI060_41975.
  Cellodextrin <=> Cellobiose (R11308, EC 3.2.1.4, 3.2.1.91). Catalysed by endoglucanase: RI060_12605, RI060_23785, RI060_26635, RI060_35255, RI060_37240, RI060_02565, RI060_03415; cellulose 1,4-beta-cellobiosidase: RI060_06960.
  Starch <=> Dextrin + Maltose (R02112, EC 3.2.1.1). Catalysed by alpha-amylase: RI060_30625; maltose alpha-D-glucosyltransferase / alpha-amylase: treS (RI060_12415), treS (RI060_41170).
  Maltose => D-Glucose. Maltose + H2O <=> 2 D-Glucose (R00028, EC 3.2.1.20). Catalysed by alpha-glucosidase: RI060_20245, RI060_30620, RI060_32480, RI060_35580.
  Maltose <=> alpha,alpha-Trehalose (R01557, EC 5.4.99.16). Catalysed by maltose alpha-D-glucosyltransferase / alpha-amylase: treS.
  Maltose => Maltose 6'-phosphate. Protein N(pi)-phospho-L-histidine + Maltose <=> Protein histidine + Maltose 6'-phosphate (R04111, EC 2.7.1.208). Catalysed by sugar PTS system EIIA component: RI060_35600.
  Maltose => D-Glucose + Amylose. Amylose + n D-Glucose <=> n Maltose (R05196, EC 2.4.1.25). Catalysed by 4-alpha-glucanotransferase: malQ.
  Maltose => alpha-Maltose 1-phosphate. ATP + Maltose <=> ADP + alpha-Maltose 1-phosphate (R09945, EC 2.7.1.175). Catalysed by maltokinase: RI060_12420, RI060_41165.
  Maltodextrin => Maltose. Maltodextrin + H2O <=> Maltose (R11262, EC 3.2.1.1). Catalysed by alpha-amylase: RI060_30625; maltose alpha-D-glucosyltransferase / alpha-amylase: treS.
  Sucrose => D-Glucose + D-Fructose. Sucrose + H2O <=> D-Fructose + D-Glucose (R00801, EC 3.2.1.20, 3.2.1.26). Catalysed by alpha-glucosidase: RI060_20245, RI060_30620, RI060_32480, RI060_35580; beta-fructofuranosidase: RI060_23810, RI060_41295, RI060_04375.
  D-Fructose => D-Fructose 6-phosphate. ATP + D-Fructose <=> ADP + D-Fructose 6-phosphate (R00760, EC 2.7.1.4). Catalysed by fructokinase: RI060_19690, RI060_32375.
  Sucrose 6-phosphate => D-Fructose + D-Glucose 6-phosphate. Sucrose 6-phosphate + H2O <=> D-Fructose + D-Glucose 6-phosphate (R03921, EC 3.2.1.26). Catalysed by beta-fructofuranosidase: RI060_23810, RI060_41295, RI060_04375.
  Levan => Levanbiose. Levan + H2O <=> Levan + Levanbiose (R10784, EC 3.2.1.64). Catalysed by levanbiose-producing levanase: RI060_41315.
  beta-D-Glucoside => D-Glucose. beta-D-Glucoside + H2O <=> D-Glucose + ROH (R03527, EC 3.2.1.21). Catalysed by beta-glucosidase: RI060_29660, RI060_35985, RI060_04380, RI060_09170, RI060_11140; beta-glucosidase: RI060_26850, RI060_28490, RI060_41975.

Name of this pathway: Starch and sucrose metabolism - Streptomyces violaceus
KEGG pathway sjn00500
Class: Metabolism > Carbohydrate metabolism
